A KEGG organism pathway
Organism: Pseudomonas salmasensis (Prokaryotes > Bacteria > other Gammaproteobacteria > Pseudomonas)
Derived from the reference map by orthology, which does not show that the pathway is active here.
Only part of this genome's gene assignments is listed here.

## Reaction sequence 1
Step 1: Anthranilate => Catechol. Anthranilate + Oxygen + NADH + H+ <=> Catechol + Ammonia + CO2 + NAD+ (R00823, EC 1.14.12.1). Catalysed by anthranilate 1,2-dioxygenase (deaminating, decarboxylating) large subunit: antA (HU731_011160); anthranilate 1,2-dioxygenase (deaminating, decarboxylating) small subunit: antB (HU731_011165); anthranilate 1,2-dioxygenase reductase component: antC (HU731_011170). Alternatively: Anthranilate + Oxygen + NADPH + H+ <=> Catechol + Ammonia + CO2 + NADP+ (R00825, EC 1.14.12.1). Catalysed by anthranilate 1,2-dioxygenase (deaminating, decarboxylating) large subunit: antA; anthranilate 1,2-dioxygenase (deaminating, decarboxylating) small subunit: antB; anthranilate 1,2-dioxygenase reductase component: antC.

## Further reactions
* Phenol => 4-Hydroxybenzoate. 4-Hydroxybenzoate <=> Phenol + CO2 (R01238, EC 4.1.1.61). Catalysed by flavin prenyltransferase: ubiX (HU731_012255).
* Crotonoyl-CoA => (S)-3-Hydroxybutanoyl-CoA. (S)-3-Hydroxybutanoyl-CoA <=> Crotonoyl-CoA + H2O (R03026, EC 4.2.1.17). Catalysed by enoyl-CoA hydratase: HU731_001535.
* Benzonitrile => Benzoate. Benzonitrile + 2 H2O <=> Benzoate + Ammonia (R05591, EC 3.5.5.1). Catalysed by nitrilase: HU731_003225.
* Benzonitrile => Benzamide. Benzonitrile + H2O <=> Benzamide (R05596, EC 4.2.1.84). Catalysed by nitrile hydratase subunit alpha: nthA (HU731_001385); nitrile hydratase subunit beta: nthB (HU731_001380).
* Benzamide => Benzoate. Benzamide + H2O <=> Benzoate + Ammonia (R05590, EC 3.5.1.4). Catalysed by amidase: HU731_001390, HU731_002735, HU731_009080, HU731_022920, HU731_027025, HU731_027105.

The pathway described above: Aminobenzoate degradation - Pseudomonas salmasensis
KEGG pathway psam00627
Class: Metabolism > Xenobiotics biodegradation and metabolism

## Modules complete in this genome
* Anthranilate degradation, anthranilate => catechol (M00637)
